Protein biosynthesis > ribosome biogenesis > large ribosomal subunit (LSU) > LSU proteome > component RPL23
Beta vulgaris, MapMan bin assignment (PLAZA 5.0)

Identifier: 17.1.2.1.23
Parent bin: Protein biosynthesis > ribosome biogenesis > large ribosomal subunit (LSU) > LSU proteome

Genes assigned to this bin (2):
- EL10Ac3g04950
- EL10Ac7g17671
